A KEGG organism pathway
Organism: Staphylococcus pasteuri (Prokaryotes > Bacteria > Bacilli > Staphylococcus)
Genes are placed on KEGG's reference pathway by orthology. The organism may not use every step.

Interactions and regulation (reference wiring, genes placed by orthology)
  STP1_2142 [ptsI] activates STP1_2141 [ptsH] by phosphorylation.
  STP1_2141 [ptsH] activates STP1_0017 [crr], STP1_0284 [nagE], STP1_0798 [scrA]/STP1_0884 [scrA], STP1_1112 [bglF], the complex of STP1_1554 [treB] + STP1_0017 [crr], the complex of STP1_0619 [lacE]/STP1_0683 [lacE] + STP1_0684 [lacF], STP1_0588 [cmtB]/STP1_0586 [mtlA], STP1_1038 [ptsG] and STP1_1289 [manP] by phosphorylation.
  STP1_0017 [crr] is linked to D-Glucose 6-phosphate (relation type not given).
  STP1_1038 [ptsG] is linked to D-Glucose 6-phosphate (relation type not given).
  STP1_0284 [nagE] is linked to N-Acetyl-D-glucosamine 6-phosphate (relation type not given).
  STP1_0017 [crr] is linked to Maltose 6'-phosphate/D-Glucose 6-phosphate (relation type not given).
  STP1_1112 [bglF] is linked to Arbutin 6-phosphate/Salicin 6-phosphate (relation type not given).
  STP1_0798 [scrA]/STP1_0884 [scrA] is linked to Sucrose 6-phosphate (relation type not given).
  STP1_0017 [crr] is linked to Arbutin 6-phosphate/Salicin 6-phosphate/6-Phospho-beta-D-glucosyl-(1,4)-D-glucose (relation type not given).
  STP1_0017 [crr] is linked to N-Acetylmuramic acid 6-phosphate (relation type not given).
  The complex of STP1_1554 [treB] + STP1_0017 [crr] is linked to alpha,alpha'-Trehalose 6-phosphate (relation type not given).
  STP1_1289 [manP] activates D-Mannose 6-phosphate by phosphorylation.
  STP1_0588 [cmtB]/STP1_0586 [mtlA] is linked to D-Mannitol 1-phosphate (relation type not given).
  The complex of STP1_0619 [lacE]/STP1_0683 [lacE] + STP1_0684 [lacF] is linked to Lactose 6'-phosphate (relation type not given).
  STP1_2141 [ptsH] activates STP1_1789 [fruA] by phosphorylation.
  D-Glucose is linked to STP1_0017 [crr] (relation type not given).
  STP1_1788 [fruK] is linked to beta-D-Fructose 1,6-bisphosphate (relation type not given).
  N-Acetyl-D-glucosamine is linked to STP1_0284 [nagE] (relation type not given).
  Maltose/D-Glucose is linked to STP1_0017 [crr] (relation type not given).
  D-Glucose/D-Glucoside is linked to STP1_1038 [ptsG] (relation type not given).
  Sucrose is linked to STP1_0798 [scrA]/STP1_0884 [scrA] (relation type not given).
  Arbutin/Salicin is linked to STP1_1112 [bglF] (relation type not given).
  Arbutin/Salicin/Cellobiose is linked to STP1_0017 [crr] (relation type not given).
  alpha,alpha-Trehalose is linked to the complex of STP1_1554 [treB] + STP1_0017 [crr] (relation type not given).
  N-Acetylmuramate is linked to STP1_0017 [crr] (relation type not given).
  Lactose is linked to the complex of STP1_0619 [lacE]/STP1_0683 [lacE] + STP1_0684 [lacF] (relation type not given).
  Mannitol is linked to STP1_0588 [cmtB]/STP1_0586 [mtlA] (relation type not given).
  D-Mannose activates STP1_1289 [manP] by phosphorylation.

Genes
  STP1_2142: phosphoenolpyruvate-protein phosphotransferase [K08483; EC 2.7.3.9]
  STP1_2141: phosphocarrier protein HPr [K02784]
  STP1_1038: PTS system protein, glucose-specific IIBC component [K20118; EC 2.7.1.199]
  STP1_0017: PTS system glucose-specific EIICBA component [K02777; EC 2.7.1.-]
  STP1_0284: PTS system, N-acetylglucosamine-specific IIABC component [K02804; EC 2.7.1.193]
  STP1_0798: PTS system EIIC component [K02810; EC 2.7.1.211]
  STP1_0884: PTS system sucrose-specific transporter subunit IIBC [K02810; EC 2.7.1.211]
  STP1_1112: PTS system, beta-glucoside-specific IIABC subunit [K02757; EC 2.7.1.-]
  STP1_0807: PTS system protein maltose-specific EIICB component [K02750; EC 2.7.1.208, 2.7.1.-]
  STP1_1554: PTS system protein trehalose-specific IIBC component [K02819; EC 2.7.1.201]
  STP1_1289: putative PTS system mannose-specific EIIBCA component [K25814; EC 2.7.1.191]
  STP1_0588: PTS system, mannitol specific IIA component [K02798; EC 2.7.1.197]
  STP1_0586: PTS system mannitol-specific EIICB component [K02800; EC 2.7.1.197]
  STP1_0684: PTS system lactose-specific IIA component [K02786; EC 2.7.1.207]
  STP1_0619: PTS system lactose-specific EIICB component [K02788; EC 2.7.1.207]
  STP1_0683: PTS system lactose-specific EIICB component [K02788; EC 2.7.1.207]
  STP1_1789: PTS system fructose-specific EIIABC component [K02770; EC 2.7.1.202]
  STP1_1788: 1-phosphofructokinase [K00882; EC 2.7.1.56]

Name of this pathway: Phosphotransferase system (PTS) - Staphylococcus pasteuri
KEGG pathway spas02060
Class: Environmental Information Processing > Membrane transport

The phosphoenolpyruvate (PEP)-dependent phosphotransferase system (PTS) is a major mechanism used by bacteria for uptake of carbohydrates, particularly hexoses, hexitols, and disaccharides, where the source of energy is from PEP. The PTS consists of two general components, enzyme I (EI) and histidine phosphocarrier protein (HPr), and of membrane-bound sugar specific permeases (enzymes II). Each enzyme II (EII) complex consists of one or two hydrophobic integral membrane domains (domains C and D) and two hydrophilic domains (domains A and B). EII complexes may exist as distinct proteins or as a single multidomain protein. The PTS catalyzes the uptake of carbohydrates and their conversion into their respective phosphoesters during transport. There are four successive phosphoryl transfers in the PTS. Initial autophosphorylation of EI, using PEP as a substrate, is followed by transfer of the phosphoryl group from EI to HPr. EIIA catalyzes the self-phosphoryl transfer from HPr after which the phosphoryl group is transferred to histidine or cysteine residues of EIIB. The sugar is transported through the membrane-bound EIIC and is phosphorylated by the appropriate sugar-specific EIIB.
